Cytoskeleton organisation > microfilament network > actin polymerisation > formin actin filament elongation factor activities
Citrus clementina, MapMan bin assignment (PLAZA 5.0)

Identifier: 20.2.2.6
Parent bin: Cytoskeleton organisation > microfilament network > actin polymerisation
Child terms with annotated genes: Cytoskeleton organisation > microfilament network > actin polymerisation > formin actin filament elongation factor activities > group-I formin (8); Cytoskeleton organisation > microfilament network > actin polymerisation > formin actin filament elongation factor activities > group-II formin (4)

Cytoskeleton organisation > microfilament network > actin polymerisation > formin actin filament elongation factor activities > group-I formin (8):
- LOC18044999 (formin-like protein 4)
- LOC18048103 (formin-like protein 2)
- LOC18053106 (formin-like protein 3)
- LOC18049925 (formin-like protein 8)
- LOC18054588 (formin-like protein 5)
- LOC18052531 (formin-like protein 1)
- LOC18037717 (formin-like protein 6)
- LOC18041918 (formin-like protein 11)

Cytoskeleton organisation > microfilament network > actin polymerisation > formin actin filament elongation factor activities > group-II formin (4):
- Ciclev10024009m.g
- LOC18034412 (formin-like protein 18)
- LOC18042489 (formin-like protein 14)
- LOC18053738 (formin-like protein 18)
